A KEGG organism pathway
Organism: Trypanosoma cruzi (Eukaryotes > Protists > Euglenozoa > Kinetoplasts)
The steps and any description are KEGG's general ones. This genome's genes are matched to them by orthology.

## Reactions
* Riboflavin => FMN. ATP + Riboflavin <=> ADP + FMN (R00549, EC 2.7.1.26). Catalysed by riboflavin kinase: 510661.174, 510741.80.
* FMN => FAD. ATP + FMN <=> Diphosphate + FAD (R00161, EC 2.7.7.2). Catalysed by FAD synthetase: 511151.50.
* FMN => Riboflavin. FMN + H2O <=> Riboflavin + Orthophosphate (R00548, EC 3.1.3.2). Catalysed by tartrate-resistant acid phosphatase type 5: 503723.60, 507747.230.

## Compounds on the reference map, across all species
FAD; GTP; FMN; D-Ribulose 5-phosphate; Dimethylallyl diphosphate; Riboflavin; Ribitol; Reduced riboflavin; 5-Amino-6-(5'-phosphoribosylamino)uracil; 2,5-Diamino-6-(5-phospho-D-ribosylamino)pyrimidin-4(3H)-one; FADH2; Prenol; Lumichrome; Reduced FMN; Dimethylbenzimidazole; 6,7-Dimethyl-8-(D-ribityl)lumazine; 5-Amino-6-(5'-phospho-D-ribitylamino)uracil; 5-Amino-6-(1-D-ribitylamino)uracil; 7-Hydroxy-6-methyl-8-ribityllumazine; L-3,4-Dihydroxybutan-2-one 4-phosphate; 2-Amino-5-formylamino-6-(5-phospho-D-ribosylamino)pyrimidin-4(3H)-one; 2,5-Diamino-6-(5-phospho-D-ribitylamino)pyrimidin-4(3H)-one; Dimethylallyl phosphate; Prenylated FMNH2

This pathway is Riboflavin metabolism - Trypanosoma cruzi.
KEGG pathway tcr00740
Class: Metabolism > Metabolism of cofactors and vitamins

## Related pathways
* Pentose phosphate pathway; Pentose and glucuronate interconversions; Purine metabolism; Porphyrin metabolism; Terpenoid backbone biosynthesis
